AMP biosynthesis via salvage pathway in Mongoliibacter ruber

Class: Purine metabolism. Proteins placed by automatic annotation (unreviewed entries).

Sub-pathway: AMP from ADP
Step 1 of 1: adenylate kinase (EC 2.7.4.3). Genes: adk (CLW00_10880, A0A2T0WIQ1)
  AMP + ATP = 2 ADP [RHEA:12973]
